Organism: Candidatus Hoaglandella endobia. Proteins placed by automatic annotation (unreviewed entries).

Sub-pathway: acetyl-CoA from acetate
Step 1 of 2: acetate kinase (EC 2.7.2.1). Genes: ackA (TPER_HE00270, A0A143WTY0)
  acetate + ATP = acetyl phosphate + ADP [RHEA:11352]
Step 2 of 2: phosphate acetyltransferase (EC 2.3.1.8). Genes: pta (TPER_HE00269, A0A143WUD9)
  acetyl-CoA + phosphate = acetyl phosphate + CoA [RHEA:19521]

Pathway: acetyl-CoA biosynthesis (metabolic intermediate biosynthesis) in Candidatus Hoaglandella endobia.
